Organism: Capsicum annuum
Source: MapMan bin assignment (PLAZA 5.0)

Genes assigned to this bin (3):
- CAN.G170.6
- CAN.G374.6
- CAN.G680.30

MapMan bin: Lipid metabolism > lipid degradation > fatty acid degradation > auxiliary degradation activities > dodecenoyl-CoA isomerase
Identifier: 5.7.3.5.1
Parent bin: Lipid metabolism > lipid degradation > fatty acid degradation > auxiliary degradation activities
